Glycolysis in Vulgatibacter incomptus

Class: Carbohydrate degradation. Proteins placed by automatic annotation (unreviewed entries).

Sub-pathway: D-glyceraldehyde 3-phosphate and glycerone phosphate from D-glucose
Step 2 of 4: glucose-6-phosphate isomerase (EC 5.3.1.9). Genes: pgi (AKJ08_0777, A0A0K1PA46)
  alpha-D-glucose 6-phosphate = beta-D-fructose 6-phosphate [RHEA:11816]
Step 3 of 4: 6-phosphofructokinase (EC 2.7.1.11). Genes: pfkA (AKJ08_0149, A0A0K1P8E0), pfkA (AKJ08_0791, A0A0K1PBA3)
  beta-D-fructose 6-phosphate + ATP = beta-D-fructose 1,6-bisphosphate + ADP + H(+) [RHEA:16109]

Sub-pathway: D-glyceraldehyde 3-phosphate from glycerone phosphate
Step 1 of 1: triose-phosphate isomerase (EC 5.3.1.1). Genes: tpiA (AKJ08_0847, A0A0K1PAB7)
  D-glyceraldehyde 3-phosphate = dihydroxyacetone phosphate [RHEA:18585]

Sub-pathway: pyruvate from D-glyceraldehyde 3-phosphate
Step 2 of 5: phosphoglycerate kinase (EC 2.7.2.3). Genes: pgk (AKJ08_0846, A0A0K1PBF5)
  (2R)-3-phosphoglycerate + ATP = (2R)-3-phospho-glyceroyl phosphate + ADP [RHEA:14801]
Step 3 of 5: phosphoglycerate mutase (2,3-diphosphoglycerate-dependent) (EC 5.4.2.11); phosphoglycerate mutase (2,3-diphosphoglycerate-independent) (EC 5.4.2.12). Genes: gpmI (AKJ08_2662, A0A0K1PFI6)
  (2R)-2-phosphoglycerate = (2R)-3-phosphoglycerate [RHEA:15901]
Step 4 of 5: phosphopyruvate hydratase (EC 4.2.1.11). Genes: eno (AKJ08_0933, A0A0K1PAV4)
  (2R)-2-phosphoglycerate = phosphoenolpyruvate + H2O [RHEA:10164]
Step 5 of 5: pyruvate kinase (EC 2.7.1.40). Genes: AKJ08_1407 (A0A0K1PBW9)
  pyruvate + ATP = phosphoenolpyruvate + ADP + H(+) [RHEA:18157]
